Organism: Pediococcus claussenii ATCC BAA-344. Proteins placed by automatic annotation (unreviewed entries).

Sub-pathway: glycine from L-serine
Step 1 of 1: glycine hydroxymethyltransferase (EC 2.1.2.1). Genes: glyA (PECL_659, G8PCG6)
  (6R)-5,10-methylene-5,6,7,8-tetrahydrofolate + glycine + H2O = (6S)-5,6,7,8-tetrahydrofolate + L-serine [RHEA:15481]

Pathway: glycine biosynthesis (amino-acid biosynthesis) in Pediococcus claussenii ATCC BAA-344.
